UDP-N-acetyl-alpha-D-glucosamine biosynthesis in Streptomyces luteoverticillatus

Class: Nucleotide-sugar biosynthesis. Proteins placed by automatic annotation (unreviewed entries).

Sub-pathway: UDP-N-acetyl-alpha-D-glucosamine from N-acetyl-alpha-D-glucosamine 1-phosphate
Step 1 of 1: UDP-N-acetylglucosamine diphosphorylase (EC 2.7.7.23); glucosamine-1-phosphate N-acetyltransferase (EC 2.3.1.157). Genes: glmU (EKH77_12755, A0A3S9PI20)
  N-acetyl-alpha-D-glucosamine 1-phosphate + UTP + H(+) = UDP-N-acetyl-alpha-D-glucosamine + diphosphate [RHEA:13509]
  alpha-D-glucosamine 1-phosphate + acetyl-CoA = N-acetyl-alpha-D-glucosamine 1-phosphate + CoA + H(+) [RHEA:13725]
